Organism: Raphanus raphanistrum
Source: PlantRegMap
Method: promoter scan with the factor's binding motif, no further support

Genes with the motif in their promoter (476):
RrC10004_p1, RrC10016_p1, RrC1008_p5, RrC10127_p3, RrC101_p4, RrC10371_p1, RrC10457_p1, RrC10473_p2, RrC10513_p2, RrC1062_p1, RrC10684_p2, RrC10686_p1, RrC10749_p1, RrC10753_p2, RrC1078_p3, RrC107_p3, RrC10885_p1, RrC10958_p1, RrC1103_p3, RrC11067_p2, RrC110_p4, RrC11109_p2, RrC1130_p2, RrC11400_p1, RrC1141_p3,
RrC11463_p1, RrC11463_p2, RrC115_p6, RrC11652_p1, RrC1165_p6, RrC11729_p1, RrC11732_p1, RrC1174_p2, RrC1174_p6, RrC1193_p2, RrC11944_p1, RrC11988_p1, RrC11_p13, RrC12026_p1, RrC120_p2, RrC1233_p5, RrC12400_p1, RrC1244_p3, RrC1244_p4, RrC12510_p2, RrC12540_p1, RrC1267_p6, RrC12744_p1, RrC12780_p2, RrC127_p1,
RrC12828_p1, RrC1286_p2, RrC12884_p1, RrC12922_p1, RrC129_p2, RrC13147_p1, RrC1321_p3, RrC1334_p3, RrC13382_p1, RrC1350_p1, RrC1358_p3, RrC13648_p1, RrC13745_p1, RrC13758_p1, RrC13791_p1, RrC137_p8, RrC14029_p1, RrC14088_p1, RrC14131_p1, RrC14191_p2, RrC1430_p2, RrC14461_p2, RrC14541_p1, RrC1461_p2, RrC1461_p4,
RrC1461_p5, RrC14697_p2, RrC14720_p1, RrC149_p3, RrC14_p2, RrC14_p5, RrC15026_p1, RrC1504_p1, RrC15168_p1, RrC1516_p3, RrC1516_p8, RrC1526_p6, RrC15328_p1, RrC1537_p4, RrC1546_p1, RrC1556_p1, RrC1558_p1, RrC15626_p2, RrC156_p14, RrC15819_p1, RrC15828_p2, RrC1589_p4, RrC15994_p2, RrC16090_p1, RrC16090_p2,
RrC16127_p1, RrC16162_p1, RrC16238_p1, RrC1634_p5, RrC16404_p1, RrC16406_p1, RrC16523_p1, RrC1653_p1, RrC16657_p1, RrC1668_p5, RrC16696_p1, RrC16845_p1, RrC16927_p1, RrC17001_p1, RrC1706_p4, RrC17082_p2, RrC17088_p1, RrC17093_p1, RrC17093_p2, RrC17138_p1, RrC17138_p2, RrC17229_p1, RrC1754_p3, RrC1755_p5, RrC17571_p1,
RrC17599_p1, RrC17714_p2, RrC17771_p1, RrC17801_p1, RrC17844_p1, RrC1794_p6, RrC17950_p1, RrC1795_p1, RrC1821_p2, RrC18343_p2, RrC1837_p3, RrC18580_p1, RrC18695_p1, RrC18787_p1, RrC1879_p2, RrC1880_p1, RrC18977_p1, RrC19034_p1, RrC1906_p1, RrC1913_p4, RrC1930_p5, RrC19324_p1, RrC1938_p5, RrC19457_p2, RrC19481_p1,
RrC194_p5, RrC19653_p1, RrC19826_p1, RrC19842_p1, RrC1984_p4, RrC1993_p1, RrC1993_p2, RrC1_p27, RrC2009_p1, RrC2018_p4, RrC2021_p3, RrC202_p6, RrC20306_p1, RrC2042_p2, RrC2045_p3, RrC2048_p1, RrC2052_p2, RrC20541_p1, RrC205_p10, RrC205_p9, RrC206_p3, RrC2079_p1, RrC20821_p1, RrC20930_p1, RrC209_p2,
RrC209_p3, RrC21131_p1, RrC2115_p1, RrC2115_p2, RrC2117_p7, RrC2129_p4, RrC2135_p1, RrC21364_p1, RrC21521_p1, RrC2152_p2, RrC215_p2, RrC21897_p1, RrC21908_p1, RrC2223_p2, RrC22257_p1, RrC22286_p1, RrC2241_p1, RrC2260_p3, RrC2260_p4, RrC2272_p1, RrC22883_p1, RrC23025_p1, RrC2311_p3, RrC2343_p5, RrC23441_p1,
RrC23477_p1, RrC2360_p3, RrC23907_p1, RrC2408_p2, RrC240_p8, RrC24222_p1, RrC24314_p1, RrC24677_p2, RrC2479_p2, RrC248_p5, RrC252_p2, RrC25342_p1, RrC2534_p1, RrC26051_p1, RrC26138_p1, RrC2647_p2, RrC2647_p3, RrC26516_p1, RrC26967_p1, RrC2710_p2, RrC27150_p1, RrC27273_p1, RrC27282_p1, RrC27312_p1, RrC2748_p2,
RrC2758_p1, RrC27749_p1, RrC28038_p1, RrC2804_p6, RrC28152_p1, RrC2828_p3, RrC2846_p3, RrC2871_p2, RrC28768_p1, RrC29074_p1, RrC29205_p1, RrC2929_p3, RrC2947_p2, RrC29511_p1, RrC297_p1, RrC2_p9, RrC30180_p1, RrC3050_p3, RrC3082_p2, RrC3087_p3, RrC3103_p2, RrC3114_p3, RrC3146_p1, RrC316_p3, RrC3171_p5,
RrC3181_p4, RrC3182_p1, RrC319_p3, RrC3214_p1, RrC3253_p4, RrC326_p3, RrC3288_p3, RrC32992_p1, RrC32_p11, RrC3341_p8, RrC335_p2, RrC3367_p1, RrC3372_p2, RrC3393_p4, RrC3436_p1, RrC344_p10, RrC34865_p1, RrC3505_p3, RrC3505_p5, RrC3527_p1, RrC3546_p2, RrC354_p3, RrC35566_p1, RrC3590_p2, RrC3601_p2,
RrC3612_p2, RrC36462_p1, RrC3662_p2, RrC3703_p1, RrC3734_p1, RrC3743_p1, RrC3747_p4, RrC377_p3, RrC3804_p5, RrC3807_p4, RrC3816_p3, RrC38685_p1, RrC3905_p3, RrC390_p7, RrC394_p8, RrC3998_p3, RrC4039_p2, RrC4061_p3, RrC4063_p4, RrC4068_p2, RrC4072_p4, RrC4114_p1, RrC4117_p2, RrC4135_p2, RrC4150_p2,
RrC41760_p1, RrC41767_p1, RrC418_p1, RrC418_p2, RrC4195_p5, RrC4207_p1, RrC4208_p1, RrC428_p1, RrC4326_p1, RrC4344_p3, RrC4349_p1, RrC4350_p1, RrC440_p3, RrC441_p3, RrC441_p5, RrC4428_p1, RrC4480_p3, RrC4552_p1, RrC4574_p4, RrC45854_p1, RrC46008_p1, RrC4632_p2, RrC4663_p5, RrC4675_p1, RrC467_p3,
RrC4732_p1, RrC4733_p2, RrC47572_p1, RrC4845_p1, RrC4862_p3, RrC4882_p1, RrC4885_p3, RrC488_p4, RrC4895_p1, RrC4903_p1, RrC494_p8, RrC4958_p1, RrC4969_p2, RrC4970_p3, RrC497_p5, RrC5021_p2, RrC5034_p1, RrC5065_p2, RrC5072_p1, RrC507_p1, RrC507_p2, RrC5116_p1, RrC5154_p3, RrC5161_p1, RrC517_p2,
RrC523_p5, RrC5254_p2, RrC527_p4, RrC52966_p1, RrC5297_p1, RrC5297_p3, RrC5377_p1, RrC5431_p1, RrC544_p7, RrC5614_p2, RrC562_p5, RrC5734_p3, RrC5752_p2, RrC5775_p2, RrC5785_p1, RrC5812_p2, RrC586_p1, RrC58_p6, RrC5925_p2, RrC5927_p1, RrC5927_p2, RrC5930_p1, RrC6013_p2, RrC6018_p1, RrC6025_p1,
RrC60_p11, RrC6118_p1, RrC6145_p2, RrC6267_p2, RrC6274_p1, RrC6275_p2, RrC632_p5, RrC6340_p3, RrC6344_p2, RrC641_p4, RrC6438_p1, RrC6449_p1, RrC6451_p2, RrC6483_p1, RrC6494_p2, RrC6564_p2, RrC6564_p3, RrC65_p8, RrC661_p6, RrC6713_p1, RrC6713_p2, RrC6746_p1, RrC6749_p1, RrC6794_p1, RrC682_p2,
RrC684_p6, RrC686_p8, RrC6908_p1, RrC6925_p1, RrC6933_p3, RrC6_p4, RrC701_p8, RrC7037_p2, RrC7096_p1, RrC717_p2, RrC721_p4, RrC7238_p2, RrC7276_p1, RrC7330_p1, RrC733_p3, RrC739_p5, RrC748_p2, RrC7520_p1, RrC752_p2, RrC755_p4, RrC7568_p3, RrC7580_p1, RrC7592_p3, RrC7603_p1, RrC7604_p2,
RrC7634_p1, RrC763_p4, RrC763_p5, RrC764_p3, RrC7728_p1, RrC772_p2, RrC7745_p2, RrC780_p4, RrC7870_p1, RrC7902_p1, RrC8014_p1, RrC8057_p2, RrC808_p1, RrC80_p5, RrC8112_p1, RrC812_p3, RrC814_p7, RrC815_p6, RrC8229_p3, RrC8293_p1, RrC832_p4, RrC8406_p2, RrC8437_p1, RrC8564_p1, RrC8652_p4,
RrC8662_p4, RrC8670_p1, RrC8708_p1, RrC8831_p1, RrC8889_p2, RrC8_p9, RrC9041_p3, RrC9103_p2, RrC9145_p1, RrC9212_p1, RrC9293_p1, RrC9293_p2, RrC933_p2, RrC936_p8, RrC937_p9, RrC9550_p1, RrC958_p6, RrC9603_p1, RrC9633_p2, RrC9715_p3, RrC973_p3, RrC980_p1, RrC9857_p1, RrC9877_p2, RrC9911_p1,
RrC9971_p1

Regulon: RrC4217_p2 targets
